CDP-diacylglycerol biosynthesis in Eimeria maxima

Class: Phospholipid metabolism. Proteins placed by automatic annotation (unreviewed entries).

Sub-pathway: CDP-diacylglycerol from sn-glycerol 3-phosphate
Step 3 of 3: phosphatidate cytidylyltransferase (EC 2.7.7.41). Genes: EMWEY_00000660 (U6M260)
  a 1,2-diacyl-sn-glycero-3-phosphate + CTP + H(+) = a CDP-1,2-diacyl-sn-glycerol + diphosphate [RHEA:16229]

Not placed at a step:
Other members. Genes: EMWEY_00045560 (U6MC68)
